Glycolysis in Sedimenticola thiotaurini SIP-G1

Genome GCF_001007875.1 (Gammaproteobacteria); 10 of 18 orthologous groups present.

- PfkA, 6-phosphofructokinase, ATP- or PPi-dependent (COG0205; EC 2.7.1.11;EC 2.7.1.90): AAY24_RS11900 (WP_046859862.1, 418 aa), AAY24_RS12760 (WP_046860008.1, 374 aa)
- RbsK, 6-phosphofructokinase, ribokinase family (COG0524; EC 2.7.1.11): AAY24_RS13975 (WP_046860217.1, 310 aa)
- Fba, Fructose bisphosphate aldolase, class II (COG0191; EC 4.1.2.13): AAY24_RS09585 (WP_046859496.1, 354 aa)
- Fba1, Fructose bisphosphate aldolase, class I (COG3588; EC 4.1.2.13): AAY24_RS04715 (WP_046858710.1, 337 aa)
- TpiA, Triosephosphate isomerase (COG0149; EC 5.3.1.1): AAY24_RS08290 (WP_046859282.1, 250 aa)
- GapA, Glyceraldehyde-3-phosphate dehydrogenase (COG0057; EC 1.2.1.12): AAY24_RS02980 (WP_046858421.1, 346 aa), AAY24_RS09600 (WP_046859499.1, 332 aa), AAY24_RS10885 (WP_046859700.1, 481 aa), AAY24_RS13205 (WP_046860085.1, 337 aa)
- Pgk, 3-phosphoglycerate kinase (COG0126; EC 2.7.2.3): AAY24_RS09595 (WP_046859498.1, 393 aa)
- GpmI, Phosphoglycerate mutase, BPG-independent (COG0696; EC 5.4.2.12): AAY24_RS12785 (WP_046860012.1, 525 aa)
- Eno, Enolase (COG0148; EC 4.2.1.11): AAY24_RS07490 (WP_046859153.1, 425 aa)
- PykF, Pyruvate kinase (COG0469; EC 2.7.1.40): AAY24_RS09590 (WP_046859497.1, 481 aa)
Not found in this genome: Glk (COG0837), Hxk (COG5026), Pgi (COG0166), OxdD (COG2140), Pfk2 (COG4809), FbaB (COG1830), GpmA (COG0588), ApgM (COG3635)
